1-deoxy-D-xylulose 5-phosphate biosynthesis in Hymenobacter luteus

Class: Metabolic intermediate biosynthesis. Proteins placed by automatic annotation (unreviewed entries).

Sub-pathway: 1-deoxy-D-xylulose 5-phosphate from D-glyceraldehyde 3-phosphate and pyruvate
Step 1 of 1: 1-deoxy-D-xylulose-5-phosphate synthase (EC 2.2.1.7). Genes: dxs (HNQ93_000640, A0A7W9SYP9)
  D-glyceraldehyde 3-phosphate + pyruvate + H(+) = 1-deoxy-D-xylulose 5-phosphate + CO2 [RHEA:12605]
